Pathway: Vancomycin resistance - Mycovorax composti
KEGG pathway cbam01502
Organism: Mycovorax composti (Prokaryotes > Bacteria > Bacteroidota > Mycovorax)
Derived from the reference map by orthology, which does not show that the pathway is active here.
Only part of this genome's gene assignments is listed here.
Class: Human Diseases > Drug resistance: antimicrobial

[Genes]
  mraY (PIECOFPK_00031): (GenBank) Phospho-N-acetylmuramoyl-pentapeptide-transferase [K01000; EC 2.7.8.13]
  PIECOFPK_00985: Alanine racemase [K01798; EC 5.1.1.1, 6.3.2.10]
  ddl (PIECOFPK_01559): (GenBank) D-alanine--D-alanine ligase [K01921; EC 6.3.2.4]
